A KEGG organism pathway
Organism: Mycobacterium lepraemurium (Prokaryotes > Bacteria > Actinomycetota > Mycobacterium)
Derived from the reference map by orthology, which does not show that the pathway is active here.

Interactions and regulation (reference wiring, genes placed by orthology)
* Key: -> activation, -| inhibition, => induced expression, =| repressed expression, --- binding, -+- dissociation, ..> indirect effect, -/- lost interaction, ... state change.
* MLM_3095 [iscS] -> MLM_1877 [TST]/MLM_3413 [TST]
* MLM_0952 [moaD] --- MLM_3313 [moeZR]
* MLM_0952 [moaD] -> MLM_0950 [MOCS2B]
* MLM_3095 [iscS] -> MLM_3313 [moeZR]

Genes
* MLM_3095: cysteine desulfurase [K04487; EC 2.8.1.7]
* MLM_1877: thiosulfate sulfurtransferase [K01011; EC 2.8.1.1, 2.8.1.2]
* MLM_3413: thiosulfate sulfurtransferase [K01011; EC 2.8.1.1, 2.8.1.2]
* MLM_3094: tRNA-specific 2-thiouridylase MnmA [K00566; EC 2.8.1.13]
* MLM_0950: molybdenum cofactor biosynthesis protein MoaE [K03635; EC 2.8.1.12]
* MLM_0953: molybdenum cofactor biosynthesis protein MoaA [K03639; EC 4.1.99.22]
* MLM_0952: molybdenum cofactor biosynthesis protein MoaD [K03636]
* MLM_3313: sulfur carrier protein adenylyltransferase ThiF [K21147; EC 2.7.7.80, 2.7.7.-, 2.8.1.11, 2.8.1.-]
* MLM_0948: molybdenum cofactor biosynthesis protein MoaC [K03637; EC 4.6.1.17]
* MLM_3910: sulfur carrier protein ThiS [K03154]

This pathway is Sulfur relay system - Mycobacterium lepraemurium.
KEGG pathway mlp04122
Class: Genetic Information Processing > Folding, sorting and degradation

Ubiquitin and ubiquitin-like proteins (Ubls) are signalling messengers that control many cellular functions, such as cell proliferation, apoptosis, and DNA repair. It is suggested that Ub-protein modification evolved from prokaryotic sulfurtransfer systems. Molybdenum cofactor (Moco) and thiamin are sulfur-containing cofactors whose biosynthesis includes a key sulfur transfer step that uses unique sulfur carrier proteins, MoaD and ThiS. Ubiquitin, MoaD, and ThiS are all structurally related proteins whose C-termini are activated through adenylation by homologous E1-like enzymes. s2T biosynthesis may share similar chemistry with Moco and thiamin synthesis. In Saccharomyces cerevisiae, Urm1 and Uba4 function as part of a ubl protein conjugation system, though they have sequence homology to bacterial sulfur-transfer enzymes and the ability to function in sulfur transfer.
